Molybdopterin biosynthesis in Allochromatium vinosum DSM 180

Genome GCF_000025485.1 (Gammaproteobacteria); 12 of 12 orthologous groups present.

- ModA, ABC-type molybdate transport system, periplasmic component (COG0725): ALVIN_RS04325 (WP_012970095.1, 235 aa), ALVIN_RS04395 (WP_012970109.1, 250 aa)
- ModB, ABC-type molybdate transport system, permease component (COG4149): ALVIN_RS04320 (WP_012970094.1, 222 aa), ALVIN_RS04390 (WP_012970108.1, 225 aa)
- ModC, ABC-type molybdate transport system, ATPase component (COG4148): ALVIN_RS04385 (WP_012970107.1, 361 aa)
- MoaA, GTP 3',8-cyclase MoaA (COG2896; EC 4.1.99.22): ALVIN_RS02855 (WP_012969801.1, 328 aa), ALVIN_RS15625 (WP_012972297.1, 581 aa)
- MoaC, Molybdenum cofactor biosynthesis enzyme MoaC (COG0315; EC 4.6.1.17): ALVIN_RS14515 (WP_012972079.1, 161 aa)
- MoaE, Molybdopterin synthase catalytic subunit MoaE (COG0314; EC 2.8.1.12): ALVIN_RS15485 (WP_012972270.1, 149 aa)
- MoaD, Molybdopterin synthase sulfur carrier subunit MoaD (COG1977; EC 2.8.1.12): ALVIN_RS09590 (WP_012971125.1, 84 aa)
- MobA, Molybdopterin-guanine dinucleotide biosynthesis protein A (COG0746; EC 2.7.7.77): ALVIN_RS06490 (WP_012970526.1, 208 aa)
- MobB, Molybdopterin-guanine dinucleotide biosynthesis adapter protein (COG1763): ALVIN_RS10375 (WP_012971275.1, 185 aa)
- ThiF, Molybdopterin biosynthesis adenylyltransferase (COG0476; EC 2.7.7.80): ALVIN_RS02475 (WP_012969729.1, 256 aa)
- MoeA, Molybdopterin Mo-transferase (COG0303; EC 2.10.1.1): ALVIN_RS09585 (WP_043795595.1, 417 aa)
- MoaB, Molybdopterin adenylyltransferase MoaB/MogA (COG0521; EC 2.7.7.75): ALVIN_RS09580 (WP_012971123.1, 176 aa)
